EMBL GEMs Leptospira broomii serovar Hurstbridge str 5399: Methionine Metabolism
Organism: Leptospira broomii serovar Hurstbridge str 5399
16 reactions and 13 genes.
The model file names no subsystems; reactions are grouped by the subsystem or pathway that their identifiers have in BiGG, VMH, KEGG or MetaCyc, so a group may be only a fragment of its pathway.

- S-Adenosyl-L-homocysteine + H2O <-> Adenosine + L-Homocysteine in the cytosol. Adenosylhomocysteinase (EC 3.3.1.1), encoded by WP_010568439.1.
- L-Homocysteine + L-Serine -> L-Cystathionine + H2O in the cytosol. Cystathionine beta synthase (EC 4.2.1.22), encoded by WP_010569893.1.
- L-Cystathionine + H2O -> 2-Oxobutanoate + L-Cysteine + Ammonium in the cytosol. Cystathionine g lyase (EC 4.4.1.1), no gene assigned.
- L-Cysteine + O Acetyl L homoserine -> Acetate + L-Cystathionine + H+ in the cytosol. Metb1 (EC 2.5.1.48), encoded by WP_010571383.1.
- L-Cysteine + O-Succinyl-L-homoserine -> L-Cystathionine + H+ + Succinate in the cytosol. O-succinylhomoserine lyase (L-cysteine) (EC 2.5.1.48), encoded by WP_010569923.1.
- 5-Methyltetrahydrofolate + L-Homocysteine -> H+ + L-Methionine + 5,6,7,8-Tetrahydrofolate in the cytosol. Methionine synthase (EC 2.1.1.13), encoded by WP_020987072.1.
- ATP + H2O + L-Methionine -> S-Adenosyl-L-methionine + Phosphate + Diphosphate in the cytosol. Methionine adenosyltransferase (EC 2.5.1.6), encoded by WP_010569428.1.
- Hydrogen peroxide + L-Methionine -> H2O + L-Methionine Sulfoxide in the cytosol. Methionine oxidation (spontaneous), spontaneous (no gene).
- L-Methionine Sulfoxide + Reduced thioredoxin -> H2O + L-Methionine + Oxidized thioredoxin in the cytosol. L-methionine-S-oxide reductase (EC 1.8.4.14), encoded by WP_020987371.1 or (WP_010418850.1 and WP_020987371.1) or (WP_010569589.1 and WP_020987371.1) or (WP_020987371.1 and WP_039935376.1).
- Hydrogen peroxide + L-Methionine -> H2O + L-methionine-R-sulfoxide in the cytosol. Methionine oxidation 2 (spontaneous), spontaneous (no gene).
- L-methionine-R-sulfoxide + Reduced thioredoxin -> H2O + L-Methionine + Oxidized thioredoxin in the cytosol. L-methionine-R-sulfoxide reductase (EC 1.8.4.14), encoded by WP_010572017.1 or (WP_010418850.1 and WP_010572017.1) or (WP_010569589.1 and WP_010572017.1) or (WP_010572017.1 and WP_039935376.1).
- 5-Methyltetrahydrofolate + L-Homocysteine -> L-Methionine + 5,6,7,8-Tetrahydrofolate in the cytosol. METS (EC 2.1.1.13), encoded by WP_020987072.1.
- Acetyl-CoA + L-Homoserine <-> CoA + O Acetyl L homoserine in the cytosol. Homoserine O trans acetylase (EC 2.3.1.31), encoded by WP_010569923.1 or WP_010569924.1 or (WP_010569924.1 and WP_010569925.1).
- Hydrogen sulfide + O Acetyl L homoserine -> Acetate + H+ + L-Homocysteine in the cytosol. O acetylhomoserine  thiol  lyase (EC 2.5.1.49), encoded by WP_010569923.1.
- L-Homoserine + Succinyl-CoA -> CoA + O-Succinyl-L-homoserine in the cytosol. Homoserine O-succinyltransferase (EC 2.3.1.46), no gene assigned.
- Hydrogen sulfide + O-Succinyl-L-homoserine -> H+ + L-Homocysteine + Succinate in the cytosol. O-succinylhomoserine lyase (H2S) (EC 2.5.1.48), encoded by WP_010569923.1.

Genes: WP_010568439.1, WP_010569923.1, WP_010569893.1, WP_010569924.1, WP_010569925.1, WP_010569428.1, WP_010571383.1, WP_020987072.1, WP_020987371.1, WP_010418850.1, WP_010569589.1, WP_039935376.1, WP_010572017.1